Acyl chain remodelling of PG

Organism: Danio rerio
Source: Reactome R-DRE-1482925; GO: phosphatidylglycerol acyl-chain remodeling (GO:0036148)

Inferred computationally, by protein orthology, from the curated human pathway; names of forms and residue numbers follow that pathway's proteins.

Evidence (PubMed): 12359733, 18458083, 15485873, 20025994, 20705608

Parent pathway: Glycerophospholipid biosynthesis

Steps, following the curated links (steps without a link are placed after those that make their inputs):

(1) 2-acyl LPG is acylated to PG by LPGAT
Reaction: acyl-CoA [cytosol] + 2-acyl LPG [endoplasmic reticulum membrane] → PG [endoplasmic reticulum membrane] + CoA-SH [cytosol]
Catalyst: LPGAT [endoplasmic reticulum membrane], 2-acylglycerol-3-phosphate O-acyltransferase activity (EC 2.3.1.52)
Where:
  2-acyl LPG = 2-acyl-sn-glycero-3-phosphoglycerol
  PG = 1,2-diacyl-sn-glycero-3-phospho-(1'-sn-glycerol)(1-)
  CoA-SH = coenzyme A(4-)
  LPGAT = any of LPCAT1, LPCAT4, LPGAT1
Evidence (PubMed): 16243729, 18458083, 16864775, 16704971, 15485873
Leads to: step 2

(2) PG is hydrolyzed to 1-acyl LPG by PLA2[1]
Reaction: PG [endoplasmic reticulum membrane] + H2O [cytosol] → LCFA(-) [endoplasmic reticulum membrane] + 1-acyl LPG [endoplasmic reticulum membrane]
Catalyst: PLA2G4A:Ca2+ [cytosol], A2-type glycerophospholipase activity (EC 3.1.1.4)
Where:
  LCFA(-) = long-chain fatty acid anion
  1-acyl LPG = 1-acyl-sn-glycero-3-phosphoglycerol
  PLA2G4A:Ca2+ = complex of 2 Ca2+, PLA2G4A (pla2g4aa)
Evidence (PubMed): 20705608
Leads to: step 3

(3) 1-acyl LPG is acylated to PG by LPGAT
Reaction: acyl-CoA [cytosol] + 1-acyl LPG [endoplasmic reticulum membrane] → PG [endoplasmic reticulum membrane] + CoA-SH [cytosol]
Catalyst: LPGAT [endoplasmic reticulum membrane], 1-acylglycerol-3-phosphate O-acyltransferase activity (EC 2.3.1.51)
Evidence (PubMed): 16243729, 18458083, 16864775, 16704971, 15485873
Leads to: step 2

(4) 1-acyl LPG is acylated to PG by CRLS1 (IM)
Reaction: acyl-CoA [mitochondrial matrix] + 1-acyl LPG [mitochondrial inner membrane] → PG [mitochondrial inner membrane] + CoA [mitochondrial matrix]
Catalyst: CRLS1 [mitochondrial inner membrane], 1-acylglycerol-3-phosphate O-acyltransferase activity (EC 2.3.1.51)
Where:
  CoA = coenzyme A(4-)
Evidence (PubMed): 20025994

(5) 2-acyl LPG is acylated to PG by CRLS1 (IM)
Reaction: acyl-CoA [mitochondrial matrix] + 2-acyl LPG [mitochondrial inner membrane] → PG [mitochondrial inner membrane] + CoA [mitochondrial matrix]
Catalyst: CRLS1 [mitochondrial inner membrane], 2-acylglycerol-3-phosphate O-acyltransferase activity (EC 2.3.1.52)
Evidence (PubMed): 20025994

(6) PG is hydrolyzed to 1-acyl LPG by PLA2[16]
Reaction: PG [plasma membrane] + H2O [extracellular region] → 1-acyl LPG [plasma membrane] + LCFA(-) [plasma membrane]
Catalyst: PLA2(16) [extracellular region], A2-type glycerophospholipase activity (EC 3.1.1.4)
Where:
  PLA2(16) = any of PLA2G1B:Ca2+, PLA2G3:Ca2+, PLA2G10:Ca2+, PLA2G12A:Ca2+
  PLA2G1B:Ca2+ = complex of pla2g1b, Ca2+
  PLA2G3:Ca2+ = complex of PLA2G3, Ca2+
  PLA2G10:Ca2+ = complex of pla2g10, Ca2+
  PLA2G12A:Ca2+ = complex of pla2g12a, Ca2+
Evidence (PubMed): 10455175, 15863501, 12161451, 9188469, 10681567, 11112443, 11031251, 12359733, 7060561, 8300559, 2925608, 12522102, 11830583

Members (9): crls1, lpcat1, lpcat4, lpgat1, pla2g10, pla2g12a, pla2g1b, pla2g3, pla2g4aa